L-glutamate degradation via mesaconate pathway in Haladaptatus litoreus

Class: Amino-acid degradation. Proteins placed by automatic annotation (unreviewed entries).

Sub-pathway: acetate and pyruvate from L-glutamate
Step 1 of 4: methylaspartate mutase (EC 5.4.99.1). Genes: glmE (SAMN05421858_4127, A0A1N7E909)
  (2S,3S)-3-methyl-L-aspartate = L-glutamate [RHEA:12857]
Step 2 of 4: methylaspartate ammonia-lyase (EC 4.3.1.2). Genes: SAMN05421858_4126 (A0A1N7E8W6)
  (2S,3S)-3-methyl-L-aspartate = mesaconate + NH4(+) [RHEA:12829]
